One subsystem of Path2Models BMID000000140925, a genome-scale metabolic model of Desulfatibacillum alkenivorans (strain AK-01): 3 reactions and 4 genes.
The model assigns no subsystems; reactions are grouped by the KEGG pathway of their KEGG reaction, so a group may be only a fragment of its pathway. Arrows are two-way because the pipeline did not curate directions.

- 2-Hydroxy-cis-hex-2,4-dienoate + H2O ⇌ 4-hydroxy-2-oxohexanoate in the intracellular. R05297 (EC 4.2.1.132, 4.2.1.80), no gene assigned.
- pyruvate + propanal ⇌ 4-hydroxy-2-oxohexanoate in the intracellular. R05298 (EC 4.1.3.-, 4.1.3.39), no gene assigned.
- H(+) + NADH(2-) + acetyl-CoA(4-) ⇌ CoA + acetaldehyde + NAD(+) in the intracellular. acetaldehyde:NAD+ oxidoreductase (CoA-acetylating) (EC 1.2.1.10), encoded by MetaCyc_GHP2_1993_MONOMER or MetaCyc_GHP2_3623_MONOMER or MetaCyc_GHP2_3992_MONOMER or MetaCyc_GHP2_5052_MONOMER.

Subsystem: Xylene degradation